EMBL GEMs Methylosinus trichosporium OB3b: Fatty acid activation
Organism: Methylosinus trichosporium OB3b
6 reactions and 1 gene.
The model file names no subsystems; reactions are grouped by the subsystem or pathway that their identifiers have in BiGG, VMH, KEGG or MetaCyc, so a group may be only a fragment of its pathway.

1. Fatty acid  CoA ligase  hexadecanoate, EC 6.2.1.3
   ATP + Coenzyme A + Hexadecanoate (n-C16:0) → AMP + Palmitoyl-CoA (n-C16:0CoA) + Diphosphate  (cytosol)
   Genes: WP_003609385.1

2. Fatty acid  CoA ligase  hexadecenoate
   ATP + Coenzyme A + Hexadecenoate (n-C16:1) → AMP + Hexadecenoyl-CoA (n-C16:1CoA) + Diphosphate  (cytosol)
   Genes: WP_003609385.1

3. Fatty acid  CoA ligase  octadecanoate, EC 6.2.1.3
   ATP + Coenzyme A + Octadecanoate (n-C18:0) → AMP + Diphosphate + Stearoyl-CoA (n-C18:0CoA)  (cytosol)
   Genes: WP_003609385.1

4. Fatty acid  CoA ligase  octadecenoate
   ATP + Coenzyme A + Octadecenoate (n-C18:1) → AMP + Octadecenoyl-CoA (n-C18:1CoA) + Diphosphate  (cytosol)
   Genes: WP_003609385.1

5. Fatty-acid--CoA ligase
   ATP + Coenzyme A + Arachidic acid → AMP + Diphosphate + Arachidyl coenzyme A  (cytosol)
   Genes: WP_003609385.1

6. Fatty-acid--CoA ligase (octanoate), EC 6.2.1.3
   ATP + Coenzyme A + Octanoate (n-C8:0) → AMP + Octanoyl-CoA (n-C8:0CoA) + Diphosphate  (cytosol)
   Genes: WP_003609385.1